Membrane Lipid Metabolism in Sphingobacterium paucimobilis HER1398
Subsystem of EMBL GEMs Sphingobacterium paucimobilis HER1398, a genome-scale metabolic model of Sphingobacterium paucimobilis HER1398. It holds 41 reactions and 27 genes.
The model file names no subsystems; reactions are grouped by the subsystem or pathway that their identifiers have in BiGG, VMH, KEGG or MetaCyc, so a group may be only a fragment of its pathway.

- 3-Oxododecanoyl-CoA + CoA => Acetyl-CoA + Decanoyl-CoA (n-C10:0CoA) in the cytosol. Acetyl-CoA C-acyltransferase (decanoyl-CoA) (r) (EC 2.3.1.9), encoded by WP_021068546.1.
- 2 Acetyl-CoA <=> Acetoacetyl-CoA + CoA in the cytosol. Acetyl-CoA C-acetyltransferase (EC 2.3.1.9), encoded by WP_021068546.1 or WP_021070393.1.
- Acetoacetyl-CoA + H+ + NADH <=> (S)-3-Hydroxybutanoyl-CoA + NAD+ in the cytosol. 3-hydroxyacyl-CoA dehydrogenase (acetoacetyl-CoA) (EC 1.1.1.35), encoded by WP_021071757.1.
- (S)-3-Hydroxybutanoyl-CoA <=> Crotonoyl-CoA + H2O in the cytosol. 3-hydroxyacyl-CoA dehydratase (3-hydroxybutanoyl-CoA) (EC 4.2.1.55), encoded by WP_021068279.1 or WP_021069592.1.
- Butanoyl-CoA + FAD <=> Crotonoyl-CoA + FADH2 in the cytosol. Acyl-CoA dehydrogenase (butanoyl-CoA) (EC 1.3.99.3), encoded by WP_021069594.1 or WP_021070374.1 or WP_021070394.1.
- Acetyl-CoA + Butanoyl-CoA <=> 3-Oxohexanoyl-CoA + CoA in the cytosol. Acetyl-CoA C-acyltransferase (butanoyl-CoA) (r) (EC 2.3.1.9), encoded by WP_021068546.1.
- 3-Oxohexanoyl-CoA + H+ + NADH <=> (S)-3-Hydroxyhexanoyl-CoA + NAD+ in the cytosol. 3-hydroxyacyl-CoA dehydrogenase (3-oxohexanoyl-CoA) (EC 1.1.1.35), encoded by WP_021068548.1 or WP_021071757.1.
- (S)-3-Hydroxyhexanoyl-CoA <=> H2O + Trans-Hex-2-enoyl-CoA in the cytosol. 3-hydroxyacyl-CoA dehydratase (3-hydroxyhexanoyl-CoA) (EC 4.2.1.74), encoded by WP_021068279.1 or WP_021069592.1.
- FAD + Hexanoyl-CoA (n-C6:0CoA) <=> FADH2 + Trans-Hex-2-enoyl-CoA in the cytosol. Acyl-CoA dehydrogenase (hexanoyl-CoA) (EC 1.3.99.3), encoded by WP_021069594.1 or WP_021070374.1 or WP_021070394.1.
- Acetyl-CoA + Hexanoyl-CoA (n-C6:0CoA) <=> 3-Oxooctanoyl-CoA + CoA in the cytosol. Acetyl-CoA C-acyltransferase (hexanoyl-CoA) (r) (EC 2.3.1.9), encoded by WP_021068546.1.
- 3-Oxooctanoyl-CoA + H+ + NADH <=> (S)-3-Hydroxyoctanoyl-CoA + NAD+ in the cytosol. 3-hydroxyacyl-CoA dehydrogenase (3-oxooctanoyl-CoA) (EC 1.1.1.35), encoded by WP_021068548.1 or WP_021071757.1.
- (S)-3-Hydroxyoctanoyl-CoA <=> H2O + Trans-Oct-2-enoyl-CoA in the cytosol. 3-hydroxyacyl-CoA dehydratase (3-hydroxyoctanoyl-CoA) (EC 4.2.1.74), encoded by WP_021068279.1 or WP_021069592.1.
- FAD + Octanoyl-CoA (n-C8:0CoA) <=> FADH2 + Trans-Oct-2-enoyl-CoA in the cytosol. Acyl-CoA dehydrogenase (octanoyl-CoA) (EC 1.3.99.3), encoded by WP_021069594.1 or WP_021070374.1.
- Acetyl-CoA + Octanoyl-CoA (n-C8:0CoA) <=> 3-Oxodecanoyl-CoA + CoA in the cytosol. Acetyl-CoA C-acyltransferase (octanoyl-CoA) (r) (EC 2.3.1.9), encoded by WP_021068546.1.
- 3-Oxodecanoyl-CoA + H+ + NADH <=> (S)-3-Hydroxydecanoyl-CoA + NAD+ in the cytosol. 3-hydroxyacyl-CoA dehydrogenase (3-oxodecanoyl-CoA) (EC 1.1.1.35), encoded by WP_021068548.1 or WP_021071757.1.
- (S)-3-Hydroxydecanoyl-CoA <=> Trans-Dec-2-enoyl-CoA + H2O in the cytosol. 3-hydroxyacyl-CoA dehydratase (3-hydroxydecanoyl-CoA) (EC 4.2.1.74), encoded by WP_021068279.1 or WP_021069592.1.
- Decanoyl-CoA (n-C10:0CoA) + FAD <=> Trans-Dec-2-enoyl-CoA + FADH2 in the cytosol. Acyl-CoA dehydrogenase (decanoyl-CoA) (EC 1.3.99.3), encoded by WP_021069594.1 or WP_021070374.1.
- Acetyl-CoA + Dodecanoyl-CoA (n-C12:0CoA) <=> 3-Oxotetradecanoyl-CoA + CoA in the cytosol. Acetyl-CoA C-acyltransferase (dodecanoyl-CoA) (r) (EC 2.3.1.9), encoded by WP_021068546.1.
- 3-Oxotetradecanoyl-CoA + H+ + NADH <=> (S)-3-Hydroxytetradecanoyl-CoA + NAD+ in the cytosol. 3-hydroxyacyl-CoA dehydrogenase (3-oxotetradecanoyl-CoA) (EC 1.1.1.35), encoded by WP_021068548.1 or WP_021071757.1.
- (S)-3-Hydroxytetradecanoyl-CoA <=> H2O + Trans-Tetradec-2-enoyl-CoA in the cytosol. 3-hydroxyacyl-CoA dehydratase (3-hydroxytetradecanoyl-CoA) (EC 4.2.1.74), encoded by WP_021068279.1 or WP_021069592.1.
- FAD + Tetradecanoyl-CoA (n-C14:0CoA) <=> FADH2 + Trans-Tetradec-2-enoyl-CoA in the cytosol. Acyl-CoA dehydrogenase (tetradecanoyl-CoA) (EC 1.3.99.3), encoded by WP_021069594.1 or WP_021070374.1.
- Tetradecenoyl-CoA (n-C14:1CoA) <=> Trans-Tetradec-2-enoyl-CoA in the cytosol. 3-cis-2-trans-enoyl-CoA isomerase (EC 5.3.3.8), encoded by WP_021068279.1 or WP_021069592.1.
- Acetyl-CoA + Tetradecanoyl-CoA (n-C14:0CoA) <=> 3-Oxohexadecanoyl-CoA + CoA in the cytosol. Acetyl-CoA C-acyltransferase (tetradecanoyl-CoA) (r) (EC 2.3.1.9), encoded by WP_021068546.1.
- 3-Oxohexadecanoyl-CoA + H+ + NADH <=> (S)-3-Hydroxyhexadecanoyl-CoA + NAD+ in the cytosol. 3-hydroxyacyl-CoA dehydrogenase (3-oxohexadecanoyl-CoA) (EC 1.1.1.35), encoded by WP_021068548.1 or WP_021071757.1.
- (S)-3-Hydroxyhexadecanoyl-CoA <=> H2O + Trans-Hexadec-2-enoyl-CoA in the cytosol. 3-hydroxyacyl-CoA dehydratase (3-hydroxyhexadecanoyl-CoA) (EC 4.2.1.74), encoded by WP_021068279.1 or WP_021069592.1.
- FAD + Palmitoyl-CoA (n-C16:0CoA) <=> FADH2 + Trans-Hexadec-2-enoyl-CoA in the cytosol. Acyl-CoA dehydrogenase (hexadecanoyl-CoA) (EC 1.3.99.3), encoded by WP_021069594.1 or WP_021070374.1.
- Hexadecenoyl-CoA (n-C16:1CoA) <=> Trans-Hexadec-2-enoyl-CoA in the cytosol. 3-cis-2-trans-enoyl-CoA isomerase (EC 5.3.3.8), encoded by WP_021068279.1 or WP_021069592.1.
- Acetyl-CoA + ATP + Bicarbonate => ADP + H+ + Malonyl-CoA + Phosphate in the cytosol. Acetyl-CoA carboxylase (EC 6.4.1.2), encoded by WP_021068677.1 and WP_021068845.1 and WP_021070146.1 and WP_022829257.1.
- Acyl carrier protein + Malonyl-CoA <=> CoA + Malonyl-[acyl-carrier protein] in the cytosol. Malonyl-CoA-ACP transacylase (EC 2.3.1.86), encoded by WP_021068312.1.
- Acetoacetyl-ACP + 16 H+ + 5 Malonyl-[acyl-carrier protein] + 11 NADPH => 5 Acyl carrier protein + 5 CO2 + 6 H2O + 11 NADP+ + Cis-tetradec-7-enoyl-[acyl-carrier protein] (n-C14:1) in the cytosol. Fatty acid biosynthesis (n-C14:1), no gene assigned.
- Acyl carrier protein + Acetyl-CoA <=> Acetyl-ACP + CoA in the cytosol. Acetyl-CoA ACP transacylase (EC 2.3.1.86), encoded by WP_021068846.1 or WP_021068922.1 or WP_021069245.1 or WP_021071158.1 or WP_021071173.1 or WP_021071202.1 or WP_031301878.1 or (WP_021068922.1 and WP_021071201.1).
- Acetyl-ACP + H+ + Malonyl-[acyl-carrier protein] => Acyl carrier protein + Acetoacetyl-ACP + CO2 in the cytosol. Beta-ketoacyl-ACP synthase (EC 2.3.1.86), encoded by WP_021068846.1 or WP_021069245.1 or WP_021071158.1 or WP_021071173.1 or WP_021071202.1 or WP_031301877.1 or WP_031301878.1 or (WP_021069245.1 and WP_021071202.1).
- Acetyl-CoA + H+ + Malonyl-[acyl-carrier protein] => Acetoacetyl-ACP + CO2 + CoA in the cytosol. Beta-ketoacyl-ACP synthase (2) (EC 2.3.1.180), encoded by WP_021068846.1 or WP_021068922.1 or WP_021069245.1 or WP_021071162.1 or WP_021071173.1 or WP_021071202.1 or (WP_021069245.1 and WP_021071202.1).
- Dodecanoyl-ACP (n-C12:0ACP) + 2 H+ + Malonyl-[acyl-carrier protein] + NADPH => (R)-3-Hydroxytetradecanoyl-[acyl-carrier protein] + Acyl carrier protein + CO2 + NADP+ in the cytosol. 3-hydroxy-myristoyl-ACP synthesis, encoded by (WP_021071157.1 and WP_021071158.1) or (WP_021071157.1 and WP_021071202.1) or (WP_021068838.1 and WP_021069245.1 and WP_021071202.1) or (WP_021069245.1 and WP_021071202.1 and WP_021071984.1).
- H+ + Malonyl-[acyl-carrier protein] => Acetyl-ACP + CO2 in the cytosol. Malonyl-ACP decarboxylase (EC 4.1.1.87), encoded by WP_021068846.1 or WP_021069245.1 or WP_021071158.1 or WP_021071173.1 or WP_021071202.1.
- Dodecanoyl-CoA (n-C12:0CoA) + FAD => Trans-Dodec-2-enoyl-CoA + FADH2 in the cytosol. Acyl-CoA dehydrogenase (dodecanoyl-CoA) (EC 1.3.99.3), encoded by WP_021069594.1 or WP_021070374.1.
- (S)-3-Hydroxydodecanoyl-CoA <=> Trans-Dodec-2-enoyl-CoA + H2O in the cytosol. 3-hydroxyacyl-CoA dehydratase (3-hydroxydodecanoyl-CoA) (EC 4.2.1.74), encoded by WP_021068279.1 or WP_021069592.1.
- FAD + Stearoyl-CoA (n-C18:0CoA) <=> FADH2 + Trans-Octadec-2-enoyl-CoA in the cytosol. Acyl-CoA dehydrogenase (octadecanoyl-CoA), encoded by WP_021069594.1 or WP_021070374.1.
- Octadecenoyl-CoA (n-C18:1CoA) <=> Trans-Octadec-2-enoyl-CoA in the cytosol. 3-cis-2-trans-enoyl-CoA isomerase (EC 5.3.3.8), encoded by WP_021068279.1 or WP_021069592.1.
- (S)-3-Hydroxyoctadecanoyl-CoA <=> H2O + Trans-Octadec-2-enoyl-CoA in the cytosol. 3-hydroxyacyl-CoA dehydratase (3-hydroxyoctadecanoyl-CoA) (EC 4.2.1.134), encoded by WP_021068279.1 or WP_021069592.1.
- 3-Oxododecanoyl-CoA + H+ + NADH <=> (S)-3-Hydroxydodecanoyl-CoA + NAD+ in the cytosol. 3-hydroxyacyl-CoA dehydrogenase (3-oxododecanoyl-CoA) (EC 1.1.1.35), encoded by WP_021068548.1 or WP_021071757.1.